MapMan bin: Vesicle trafficking > endocytic trafficking > ESCRT-mediated sorting > ESCRT-III complex > component VPS32/SNF7
Species: Amborella trichopoda
Database: MapMan bin assignment (PLAZA 5.0)
Identifier: 22.4.1.3.2
Parent bin: Vesicle trafficking > endocytic trafficking > ESCRT-mediated sorting > ESCRT-III complex

Genes assigned to this bin (3):
- ATR0705G112
- ATR0057G133
- ATR1127G038
